2792977.4 (emmamglass/bacterialvaginosis_interactions), a genome-scale metabolic model of Gardnerella piotii: subsystems with one or two reactions
The model file names no subsystems; reactions are grouped by the subsystem or pathway that their identifiers have in BiGG, VMH, KEGG or MetaCyc, so a group may be only a fragment of its pathway.
Gene identifiers with a prefix, such as vir:X953_15095, appear to be sequence matches in KEGG and can belong to other species.

1. Estrone 3-sulfate sulfohydrolase, EC 3.1.6.1, 3.1.6.2
   Estrone 3-sulfate + H2O => Estrone + Sulfate + H+  (cytosol)
   Genes: vir:X953_15095
Subsystem: Steroid hormone biosynthesis

1. Hydroxymethylglutaryl Coa Synthase, Mitochondrial, EC 2.3.3.10, 4.1.3.5
   Acetyl-CoA + Acetoacetyl-CoA + H2O => CoA + HMG-CoA + H+  (cytosol)
   Genes: gvh:HMPREF9231_0430
Subsystem: Synthesis and degradation of ketone bodies

1. 2-Dehydro-3-Deoxy-D-Pentonate Glycolaldehyde-Lyase (Pyruvate-Forming), EC 4.1.2.28
   2-Dehydro-3-deoxy-D-xylonate <=> Pyruvate + Glycolaldehyde  (cytosol)
   Genes: gvh:HMPREF9231_0874 or est:DN752_12410
2. GALU, EC 2.7.7.9
   UTP + Glucose-1-phosphate <=> PPi + UDP-glucose  (cytosol)
   Genes: gvh:HMPREF9231_0746
Subsystem: Pentose and glucuronate interconversions

1. N-Acetyl-D-galactosaminyl-(N-acetylneuraminyl)-D-galactosyl-D- glucosylceramide N-acetylhexosaminohydrolase, EC 3.2.1.52
   GM2 + H2O <=> N-Acetyl-beta-D-galactosamine + GM3  (cytosol)
   Genes: gdj:Gdia_1396 or acel:acsn021_26320 or vig:BKP57_05100
Subsystem: Glycosphingolipid biosynthesis - ganglio series

1. cis-3-Chloro-2-propene-1-ol:NAD+ oxidoreductase, EC 1.1.1.1
   cis-3-Chloro-2-propene-1-ol + NAD <=> cis-3-Chloroallyl aldehyde + NADH + H+  (cytosol)
   Genes: gvg:HMPREF0421_20841 or gvh:HMPREF9231_0240
2. Reduced Ferredoxin:Acetylene Oxidoreductase (Atp-Hydrolysing), EC 1.18.6.1
   Ethyne + H2O + ATP + H+ + Reducedferredoxin <=> Ethylene + ADP + Phosphate + Oxidizedferredoxin  (cytosol)
   Genes: cyp:PCC8801_1785 or mmob:F6R98_04795
Subsystem: Chloroalkane and chloroalkene degradation

1. Alcohol:Nad+ Oxidoreductase, EC 1.1.1.1
   (2-Naphthyl)methanol + NAD <=> 2-Naphthaldehyde + NADH + H+  (cytosol)
   Genes: gvg:HMPREF0421_20841 or gvh:HMPREF9231_0240
2. 1-Hydroxymethylnaphthalene:Nad+ Oxidoreductase, EC 1.1.1.1
   1-Naphthalenemethanol + NAD <=> 1-Naphthaldehyde + NADH + H+  (cytosol)
   Genes: gvg:HMPREF0421_20841 or gvh:HMPREF9231_0240
Subsystem: Naphthalene degradation

1. primary_alcohol:NAD+ oxidoreductase, EC 1.1.1.1, 1.1.1.71
   1-Alcohol + NAD <=> RCHO + NADH + H+  (cytosol)
   Genes: gvg:HMPREF0421_20841 or gvh:HMPREF9231_0240
2. Acetyl-Coa C-Acyltransferase, Putative / 3-Ketoacyl-Coa Thiolase, Putative, EC 2.3.1.9
   2 Acetyl-CoA <=> CoA + Acetoacetyl-CoA  (cytosol)
   Genes: gvg:HMPREF0421_21107
Subsystem: Fatty Acid Degradation

1. Retinol Dehydrogenase, EC 1.1.1.1, 1.1.1.105
   Retinol + NAD <=> Retinal + NADH + H+  (cytosol)
   Genes: gvg:HMPREF0421_20841
Subsystem: Retinol metabolism

1. carbon-monoxide,water:ferredoxin oxidoreductase, EC 1.2.7.4
   Reducedferredoxin + CO2 + 3 H+ <=> CO + Oxidizedferredoxin + H2O  (cytosol)
   Genes: cthm:CFE_0172
2. Fructose-Bisphosphate Aldolase, Putative, EC 4.1.2.13
   Glycerone-phosphate + Glyceraldehyde3-phosphate <=> D-fructose-1,6-bisphosphate  (cytosol)
   Genes: gvg:HMPREF0421_20056
Subsystem: Methane metabolism

1. O3-Acetyl-L-serine acetate-lyase (adding hydrogen sulfide), EC 2.5.1.47
   O-Acetyl-L-serine + Selenide <=> Selenocysteine + Acetate  (cytosol)
   Genes: gvg:HMPREF0421_21031 or pfla:Pflav_073950
Subsystem: superpathway of seleno-compound metabolism

1. (R)-Prunasin beta-D-glucohydrolase, EC 3.2.1.118
   H2O + (R)-Prunasin <=> Mandelonitrile + ALPHA-D-GLUCOSE  (cytosol)
   Genes: noa:BKM31_32915
2. amygdalin beta-glucosidase, EC 3.2.1.117
   (R)-Prunasin + ALPHA-D-GLUCOSE <=> (R)-Amygdalin + H2O  (cytosol)
   Genes: noa:BKM31_32915
Subsystem: Cyanoamino acid metabolism

1. Beta-D-Glucosyl-2-Coumarinate Glucohydrolase, EC 3.2.1.21
   beta-D-Glucosyl-2-coumarinate + H2O <=> beta-D-Glucose + 2-Coumarinate  (cytosol)
   Genes: noa:BKM31_32915
Subsystem: Phenylpropanoid biosynthesis

1. alkanesulfonate, reduced-FMN:oxygen oxidoreductase, EC 1.14.14.5
   Alkanesulfonate + O2 + FMNH2 <=> H2O + FMN + Sulfite + RCHO  (cytosol)
   Genes: pam:PANA_1376
Subsystem: Sulfur metabolism

1. Complex_II, EC 1.3.5.1
   Succinate + Q <=> Fumarate + QH2  (cytosol)
   Genes: gvh:HMPREF9231_0611 or gvg:HMPREF0421_20564
2. Fumarate Hydratase, EC 4.2.1.2
   L-Malate <=> H2O + Fumarate  (cytosol)
   Genes: ccv:CCV52592_0433
Subsystem: Citrate cycle (TCA cycle)

1. Acrylamidase, EC 3.5.1.4
   Acrylamide + H2O => Acrylate + NH3  (cytosol)
   Genes: vei:Veis_0353 or lagg:B0E33_10030
Subsystem: Styrene degradation

1. Indole Acetamide Hydrolase, EC 3.5.1.4
   Indole-3-acetamide + H2O => Indoleacetate + NH3  (cytosol)
   Genes: vei:Veis_0353 or lagg:B0E33_10030
2. Acetyl-CoA:aralkylamine N-acetyltransferase, EC 2.3.1.87
   Serotonin + Acetyl-CoA => N-Acetylserotonin + CoA + H+  (cytosol)
   Genes: sff:FOB90_08355
Subsystem: Tryptophan metabolism

1. FMN reductase, EC 1.5.1.-, 1.5.1.29, 1.5.1.38
   NADPH + FMN + H+ <=> NADP + FMNH2  (cytosol)
   Genes: gvh:HMPREF9231_0112
Subsystem: Butirosin and neomycin biosynthesis

1. Adenylyl-Molybdopterin:Molybdate Molybdate Transferase (Amp-Forming), EC 2.10.1.1
   Molybdate + 5'-O-{[({[(5aR,8R,9aR)-2-amino-4-oxo-6-sulfanyl-7-sulfido-3,5,5a,8,9a,10-hexahydro-4H-pyrano[3,2-g]pteridin-8-yl]methoxy}phosphinato)oxy]phosphinato}adenosine + H+ <=> Mo-molybdopterin + H2O + AMP  (cytosol)
   Genes: iva:Isova_2221 or aai:AARI_04680
Subsystem: molybdenum cofactor biosynthesis

1. Glu-Trna(Gln):L-Glutamine Amido-Ligase(Adp-Forming), EC 6.3.5.7
   Glu-tRNA(Gln) + H2O + ATP + L-Glutamine <=> Gln-tRNA(Gln) + ADP + Phosphate + L-Glutamate + H+  (cytosol)
   Genes: gvg:HMPREF0421_20064 or gvg:HMPREF0421_20063 or gvg:HMPREF0421_20065
2. Asp-tRNA(Asn):L-glutamine amido-ligase (ADP-forming), EC 6.3.5.6
   Asn-tRNA(Asn) + ADP + Phosphate + L-Glutamate + 2 H+ <=> Asp-tRNA(Asn) + H2O + ATP + L-Glutamine  (cytosol)
   Genes: gvg:HMPREF0421_20064 or gvg:HMPREF0421_20063 or gvg:HMPREF0421_20065
Subsystem: Aminoacyl-tRNA biosynthesis

1. 5-Amino-2-oxopentanoate:2-oxoglutarate aminotransferase, EC 2.6.1.9
   imidazole acetol-phosphate + L-Glutamate <=> L-histidinol-phosphate + 2-Oxoglutarate  (cytosol)
   Genes: gvh:HMPREF9231_0222
Subsystem: Histidine metabolism

1. Acetyl-Coa C-Acyltransferase, Putative / 3-Ketoacyl-Coa Thiolase, Putative, EC 2.3.1.16, 2.3.1.9
   Acetyl-CoA + Butyryl-CoA <=> 3-Oxohexanoyl-CoA + CoA  (cytosol)
   Genes: gvg:HMPREF0421_21107
Subsystem: Fatty acid elongation

1. Chloroacetic acid halidohydrolase, EC 3.8.1.2, 3.8.1.3
   Chloroacetic acid + H2O <=> Cl- + H+ + Glycolate  (cytosol)
   Genes: gvg:HMPREF0421_20683
Subsystem: Chlorocyclohexane and chlorobenzene degradation

1. Cytosol Aminopeptidase, EC 3.4.11.1, 3.4.11.2, 3.4.11.23
   R-S-Cysteinylglycine + H2O <=> R-S-Alanine + Glycine  (cytosol)
   Genes: gvg:HMPREF0421_21190
2. L-cysteinylglycine dipeptidase, EC 3.4.11.1, 3.4.11.2, 3.4.11.23
   Cys-Gly + H2O <=> Glycine + L-Cysteine  (cytosol)
   Genes: gvg:HMPREF0421_21190
Subsystem: Glutathione metabolism

1. Udp-N-Acetyl-D-Glucosamine:Undecaprenyl-Phosphate N-Acetyl-D-Glucosamine Phosphotransferase, EC 2.7.8.33
   UDP-N-acetylglucosamine + Undecaprenylphosphate <=> Undecaprenyl diphospho N-acetyl-glucosamine + UMP  (cytosol)
   Genes: gvg:HMPREF0421_20944
Subsystem: enterobacterial common antigen biosynthesis

1. Biotin:CoA ligase (AMP-forming), EC 6.2.1.11, 6.3.4.10, 6.3.4.11
   BIOT + ATP => Biotinyl-5-AMP + PPi  (cytosol)
   Genes: gvh:HMPREF9231_1192 or dga:DEGR_01000
2. Biotinyl-5'-AMP:apo-[carboxylase] ligase (AMP-forming), EC 6.3.4.10, 6.3.4.11, 6.3.4.15
   Apo-[carboxylase] + Biotinyl-5-AMP <=> Holo-[carboxylase] + AMP + 2 H+  (cytosol)
   Genes: gvh:HMPREF9231_1192 or dga:DEGR_01000
Subsystem: Biotin metabolism

1. GDPmannose:dolichyl-phosphate O-beta-D-mannosyltransferase, EC 2.4.1.83
   Dolichyl phosphate + H+ + GDP-mannose <=> Dolichyl phosphate D-mannose + GDP  (cytosol)
   Genes: clg:Calag_0379
Subsystem: N-Glycan biosynthesis

1. 1-deoxy-1-imino-D-erythrose 4-phosphate synthase, EC 2.2.1.1
   Aminofructose 6-phosphate + ribose-5-phosphate <=> Iminoerythrose 4-phosphate + Sedoheptulose7-phosphate  (cytosol)
   Genes: gva:HMPREF0424_0902 or apv:Apar_0129
Subsystem: Biosynthesis of ansamycins

1. 3-Ketolactose Hydrolase, EC 3.2.1.23
   3-Ketolactose + H2O <=> 3-Keto-beta-D-galactose + beta-D-Glucose  (cytosol)
   Genes: lrs:PX52LOC_03356
Subsystem: lactose degradation II

1. ALAR, EC 5.1.1.1
   L-Alanine <=> D-Alanine  (cytosol)
   Genes: gvg:HMPREF0421_20911 or rrs:RoseRS_2559
2. ALAALAr, EC 6.3.2.4
   2 D-Alanine + ATP => ADP + Phosphate + H+ + Ala-Ala  (cytosol)
   Genes: gvg:HMPREF0421_20313
Subsystem: D-Alanine metabolism

1. S-Methyl-5'-Thioadenosine Amidohydrolase, EC 3.5.4.31
   H2O + H+ + 5-Methylthioadenosine <=> 5'-Deoxy-5'-methylthioinosine + NH3  (cytosol)
   Genes: mew:MSWAN_0085
Subsystem: S-methyl-5'-thioadenosine degradation III

1. 4-isopropenyl-7-methyloxepan-2-one lactonohydrolase, EC 3.1.1.83
   (4S,7R)-4-Isopropenyl-7-methyl-2-oxo-oxepanone + H2O => (3S)-6-Hydroxy-3-isopropenyl-heptanoate + H+  (cytosol)
   Genes: lmoi:VV02_08280
Subsystem: Limonene and pinene degradation

1. epsilon-Caprolactone lactonohydrolase, EC 3.1.1.-, 3.1.1.17
   2-Oxepanone + H2O => 6-Hydroxyhexanoate + H+  (cytosol)
   Genes: lmoi:VV02_08280
Subsystem: Caprolactam degradation

1. Carbonic acid hydro-lyase, EC 4.2.1.1
   H+ + H2CO3 <=> H2O + CO2  (cytosol)
   Genes: gvh:HMPREF9231_0030
Subsystem: cyanate degradation

1. 1D-myo-Inositol 1-phosphate phosphohydrolase, EC 3.1.3.25
   Inositol 1-phosphate + H2O => L-Inositol + Phosphate  (cytosol)
   Genes: gvg:HMPREF0421_20796
2. 1D-myo-Inositol 4-phosphate phosphohydrolase, EC 3.1.3.25
   Inositol 4-phosphate + H2O => Phosphate + L-Inositol  (cytosol)
   Genes: gvg:HMPREF0421_20796
Subsystem: Inositol phosphate metabolism

1. rxn07486, EC 2.7.1.69
   L-Ascorbate + Protein N-pros-phosphohistidine <=> L-Ascorbate 6-phosphate + Protein histidine  (cytosol)
   Genes: gvh:HMPREF9231_0676
Subsystem: Ascorbate and aldarate metabolism

1. rxn45744_c
   16 Oxidized-ferredoxins + (2S)-2,3-bis{[(3R,7R,11R)-3,7,11,15-tetramethylhexadecyl]oxy}propyl phosphate <=> 2,3-Bis-O-(geranylgeranyl)glycerol 1-phosphate + 16 Reduced-ferredoxins + 16 H+  (cytosol)
2. rxn46348_c, EC 1.3.1.101
   8 NAD(P)+ + (2S)-2,3-bis{[(3R,7R,11R)-3,7,11,15-tetramethylhexadecyl]oxy}propyl phosphate <=> 8 NADH-P-OR-NOP + 8 H+ + 2,3-Bis-O-(geranylgeranyl)glycerol 1-phosphate  (cytosol)
Subsystem: archaetidylserine and archaetidylethanolamine biosynthesis

1. RXN-11126
   2 N5-formyl-N5-hydroxy-L-ornithine + L-Lysine + L-2,4-Diaminobutyrate + L-Glutamate + L-Arginine + 2 L-Serine + L-Tyrosine + 2 L-Threonine <=> ferribactin + 12 H2O  (cytosol)
2. rxn42091_c
   11 ATP + L-Glutamate + L-Lysine + L-Arginine + 2 L-Serine + L-Tyrosine + 2 L-Threonine + L-2,4-Diaminobutyrate + 2 N5-formyl-N5-hydroxy-L-ornithine <=> H2O + 11 PPi + 11 AMP + 22 H+ + ferribactin  (cytosol)
Subsystem: pyoverdine I biosynthesis

1. Udp-N-Acetyl-D-Mannosamine:N-Acetyl-Beta-D-Glucosaminyldiphosphoundecaprenol Beta-1,4-N-Acetylmannosaminyltransferase, EC 2.4.1.187
   UDP-N-acetyl-D-mannosamine + Undecaprenyl diphospho N-acetyl-glucosamine <=> N-Acetyl-beta-D-mannosaminyl-1,4-N-acetyl-D- glucosaminyldiphosphoundecaprenol + UDP  (cytosol)
Subsystem: poly(ribitol phosphate) wall teichoic acid biosynthesis I (B. subtilis)

1. squalene synthase, EC 2.5.1.21
   2 Farnesyldiphosphate + NADH-P-OR-NOP <=> Supraene + 2 PPi + H+ + NAD(P)+  (cytosol)
Subsystem: superpathway of ergosterol biosynthesis I

1. rxn11510, EC 2.7.1.-, 2.7.1.218
   fructoselysine + ATP <=> Fructoselysine 6-phosphate + ADP + H+  (cytosol)
Subsystem: fructoselysine and psicoselysine degradation

1. Anthranilate Hydroxylase, EC 1.14.12.1
   O2 + 3 H+ + Anthranilate + NADH-P-OR-NOP <=> CO2 + NH3 + Catechol + NAD(P)+  (cytosol)
Subsystem: indole-3-acetate degradation

1. 4,4'-Diapophytoene:Fad Oxidoreductase, EC 1.3.8.2
   Dehydrosqualene => 4,4'-Diaponeurosporene + 6 H+  (cytosol)
2. 4,4'-Diapophytoene:Fad Oxidoreductase, EC 1.3.8.o
   3 FADH2 + 4,4'-Diaponeurosporene => 3 FAD + Dehydrosqualene  (cytosol)
Subsystem: Carotenoid biosynthesis

1. rxn42436_c, EC 2.6.1.77
   Pyruvate + Hypotaurine <=> 2-sulfinoacetaldehyde + L-Alanine  (cytosol)
2. rxn44232_c
   2-sulfinoacetaldehyde + H2O <=> Acetaldehyde + Sulfite  (cytosol)
Subsystem: hypotaurine degradation

1. rxn41427_c, EC 2.8.1.m
   3 H+ + H2S + L-Aspartate4-semialdehyde + 2 Reduced-ferredoxins <=> H2O + Homocysteine + 2 Oxidized-ferredoxins  (cytosol)
Subsystem: L-methionine biosynthesis IV (archaea)

1. SULFITE-REDUCTASE-FERREDOXIN-RXN, EC 1.8.7.1
   3 H2O + H2S + 6 Oxidized-ferredoxins <=> 6 H+ + Sulfite + 6 Reduced-ferredoxins  (cytosol)
Subsystem: assimilatory sulfate reduction II

1. Acyl-Coa:Sn-Glycerol-3-Phosphate 1-O-Acyltransferase, EC 2.3.1.15
   Glycerol-3-phosphate + strcoa <=> CoA + 1-octadecanoyl-sn-glycerol 3-phosphate  (cytosol)
Subsystem: superpathway of phospholipid biosynthesis I (bacteria)

1. rxn46555_c
   3 H2O + Cellotetraose <=> 4 D-Glucose  (cytosol)
Subsystem: cellulose degradation I (cellulosome)

1. bifurcating [FeFe] hydrogenase, EC 1.12.1.4
   NAD + 2 H2 + 2 Oxidized-ferredoxins <=> NADH + 3 H+ + 2 Reduced-ferredoxins  (cytosol)
Subsystem: hydrogen production I

1. RXN-9458.ce
   2 Fe2+ [extracellular] <=> 2 Fe2+ [cytosol]
Subsystem: iron reduction and absorption